EMBL GEMs Streptomyces albus subsp albus NRRL F 4971: Membrane bioenergetics
Organism: Streptomyces albus subsp albus NRRL F 4971
4 reactions and 5 genes.
The model file names no subsystems; reactions are grouped by the subsystem or pathway that their identifiers have in BiGG, VMH, KEGG or MetaCyc, so a group may be only a fragment of its pathway.

1. FMN reductase  NADPH dependent
   FMN + H+ + Nicotinamide adenine dinucleotide phosphate - reduced → Nicotinamide adenine dinucleotide phosphate + Flavin mononucleotide reduced  (cytosol)

2. Menaquinol oxidase  71 protons
   2 H+ [cytosol] + 0.5 O2 [cytosol] + Menaquinol 7 [cytosol] → H2O [cytosol] + 2 H+ [extracellular space] + Menaquinone 7 [cytosol]
   Genes: WP_030543719.1 and WP_030543720.1

3. NADH dehydrogenase  Menaquinone 7  no proton
   H+ + Nicotinamide adenine dinucleotide - reduced + Menaquinone 7 → Nicotinamide adenine dinucleotide + Menaquinol 7  (cytosol)
   Genes: WP_030544047.1

4. Nitrate reductase
   2 H+ [cytosol] + Nitrate [cytosol] + Menaquinol 7 [cytosol] → H2O [cytosol] + Nitrite [cytosol] + 2 H+ [extracellular space] + Menaquinone 7 [cytosol]
   Genes: WP_030545541.1 and WP_051722907.1

Genes: WP_030543719.1, WP_030543720.1, WP_030544047.1, WP_030545541.1, WP_051722907.1